L-histidine degradation into L-glutamate in Candidatus Kuenenia stuttgartensis

Class: Amino-acid degradation. Proteins placed by automatic annotation (unreviewed entries).

Sub-pathway: N-formimidoyl-L-glutamate from L-histidine
Step 2 of 3: urocanate hydratase (EC 4.2.1.49). Genes: hutU (KSMBR1_1384, Q1PZ48)
  4-imidazolone-5-propanoate = trans-urocanate + H2O [RHEA:13101]

Not placed at a step:
Other members. Genes: ftcD (KSMBR1_2087, A0A2C9CFR0)
